L-tryptophan biosynthesis in Marinobacter lipolyticus SM19

Class: Amino-acid biosynthesis. Proteins placed by automatic annotation (unreviewed entries).

Sub-pathway: L-tryptophan from chorismate
Step 1 of 5: anthranilate synthase (EC 4.1.3.27). Genes: trpE (MARLIPOL_05300, R8B4H2)
  chorismate + L-glutamine = anthranilate + pyruvate + L-glutamate + H(+) [RHEA:21732]
Step 2 of 5: anthranilate phosphoribosyltransferase (EC 2.4.2.18). Genes: trpD (MARLIPOL_05310, R8B4D5)
  N-(5-phospho-beta-D-ribosyl)anthranilate + diphosphate = 5-phospho-alpha-D-ribose 1-diphosphate + anthranilate [RHEA:11768]
Step 3 of 5: phosphoribosylanthranilate isomerase (EC 5.3.1.24). Genes: trpF (MARLIPOL_07939, R8B257)
  N-(5-phospho-beta-D-ribosyl)anthranilate = 1-(2-carboxyphenylamino)-1-deoxy-D-ribulose 5-phosphate [RHEA:21540]
Step 4 of 5: indole-3-glycerol-phosphate synthase (EC 4.1.1.48). Genes: trpC (MARLIPOL_05315, R8B4A4)
  1-(2-carboxyphenylamino)-1-deoxy-D-ribulose 5-phosphate + H(+) = (1S,2R)-1-C-(indol-3-yl)glycerol 3-phosphate + CO2 + H2O [RHEA:23476]
Step 5 of 5: tryptophan synthase (EC 4.2.1.20). Genes: trpB (MARLIPOL_07934, R8B247), trpA (MARLIPOL_07929, R8B256)
  (1S,2R)-1-C-(indol-3-yl)glycerol 3-phosphate + L-serine = D-glyceraldehyde 3-phosphate + L-tryptophan + H2O [RHEA:10532]
